L-serine biosynthesis in Sulfobacillus thermosulfidooxidans DSM 9293

Class: Amino-acid biosynthesis. Proteins placed by automatic annotation (unreviewed entries).

Sub-pathway: L-serine from 3-phospho-D-glycerate
Step 1 of 3: phosphoglycerate dehydrogenase (EC 1.1.1.95); 2-oxoglutarate reductase (EC 1.1.1.399). Genes: SAMN00768000_2229 (A0A1W1WI28)
  (2R)-3-phosphoglycerate + NAD(+) = 3-phosphooxypyruvate + NADH + H(+) [RHEA:12641]
  (R)-2-hydroxyglutarate + NAD(+) = 2-oxoglutarate + NADH + H(+) [RHEA:49612]
